One subsystem of KBase model GCF_000953015.1, a genome-scale metabolic model of Candidatus Methylopumilus turicensis: 4 reactions and 5 genes.
The model file names no subsystems; reactions are grouped by the subsystem or pathway that their identifiers have in BiGG, VMH, KEGG or MetaCyc, so a group may be only a fragment of its pathway.

- FAD + H+ + L-Malate <=> Oxaloacetate + FADH2 in the cytosol. (S)-Malate:(acceptor) oxidoreductase (EC 1.1.5.4), encoded by BN1209_RS02630.
- NADP + L-Malate => NADPH + CO2 + Pyruvate in the cytosol. (S)-Malate:NADP+ oxidoreductase(oxaloacetate-decarboxylating) (EC 1.1.1.40), encoded by BN1209_RS02675.
- H2O + (R)-S-Lactoylglutathione => GSH + H+ + D-Lactate in the cytosol. (R)-S-Lactoylglutathione hydrolase (EC 3.1.2.6), encoded by BN1209_RS05035 and BN1209_RS06620.
- (R)-S-Lactoylglutathione <=> GSH + 2-Oxopropanal in the cytosol. (R)-S-Lactoylglutathione methylglyoxal-lyase (isomerizing) (EC 4.4.1.5), encoded by BN1209_RS06565.

Subsystem: Pyruvate metabolism